Lj3g3v0499510 targets
Lotus japonicus, PlantRegMap

Method: promoter motif matches that lie in conserved elements or pass the FunTFBS conservation filter

Targets with a functional binding site (FunTFBS) (16):
Lj0g3v0327179, Lj1g3v2326650, Lj6g3v0217040, Lj0g3v0047049, Lj3g3v2576240, Lj6g3v0217060, Lj4g3v1287400, Lj0g3v0099329, Lj2g3v2088360, Lj0g3v0254699, Lj1g3v4551190, Lj0g3v0352799, Lj3g3v0290510, Lj5g3v0615410, Lj2g3v1069220, Lj3g3v1663560

Targets with a motif in a conserved element (64):
Lj0g3v0060219, Lj0g3v0086759, Lj0g3v0129689, Lj0g3v0129699, Lj0g3v0143429, Lj0g3v0151919, Lj0g3v0163199, Lj0g3v0236829, Lj0g3v0241449, Lj0g3v0288859, Lj0g3v0291629, Lj0g3v0296449, Lj0g3v0296499, Lj0g3v0298579, Lj0g3v0298879, Lj0g3v0300039, Lj0g3v0300659, Lj0g3v0301279, Lj0g3v0301429, Lj0g3v0306119, Lj0g3v0306609, Lj0g3v0306709, Lj0g3v0310199, Lj0g3v0313769, Lj0g3v0314819,
Lj0g3v0315199, Lj0g3v0316999, Lj0g3v0318149, Lj0g3v0318159, Lj0g3v0319339, Lj0g3v0320289, Lj0g3v0323619, Lj0g3v0323629, Lj0g3v0327699, Lj0g3v0328339, Lj0g3v0331289, Lj0g3v0331299, Lj0g3v0332929, Lj0g3v0337009, Lj0g3v0338869, Lj0g3v0339129, Lj0g3v0345339.3, Lj0g3v0346599, Lj0g3v0347329, Lj0g3v0347339, Lj0g3v0349579, Lj0g3v0350609, Lj0g3v0350869, Lj0g3v0351789, Lj0g3v0362499,
Lj0g3v0363669, Lj1g3v2125980, Lj1g3v2582250, Lj1g3v4288790, Lj2g3v1550410, Lj2g3v3189540, Lj3g3v1652400, Lj3g3v2691810, Lj4g3v0816870, Lj4g3v2203600, Lj5g3v0055650, Lj5g3v0614520, Lj5g3v0769320, Lj5g3v1628990
